A KEGG organism pathway
Organism: Mammaliicoccus lentus (Prokaryotes > Bacteria > Bacilli > Mammaliicoccus)
The steps and any description are KEGG's general ones. This genome's genes are matched to them by orthology.

Reactions:
* 3-[(3aS,4S,5R,7aS)-5-Hydroxy-7a-methyl-1-oxooctahydro-1H-inden-4-yl]-3-oxopropanoyl-CoA => Acetyl-CoA + (3aS,4S,5R,7aS)-5-Hydroxy-7a-methyl-1-oxooctahydro-1H-indene-4-carboxyl-CoA. 3-[(3aS,4S,5R,7aS)-5-Hydroxy-7a-methyl-1-oxooctahydro-1H-inden-4-yl]-3-oxopropanoyl-CoA + CoA <=> (3aS,4S,5R,7aS)-5-Hydroxy-7a-methyl-1-oxooctahydro-1H-indene-4-carboxyl-CoA + Acetyl-CoA (R13479, EC 2.3.1.16). Catalysed by acetyl-CoA acyltransferase: H3V22_07995.
* 9-Carboxy-6-methyl-3,7-dioxononanoyl-CoA => Acetyl-CoA + 7-Carboxy-4-methyl-5-oxoheptanoyl-CoA. 9-Carboxy-6-methyl-3,7-dioxononanoyl-CoA + CoA <=> 7-Carboxy-4-methyl-5-oxoheptanoyl-CoA + Acetyl-CoA (R13483, EC 2.3.1.16). Catalysed by acetyl-CoA acyltransferase: H3V22_07995.
* 3,24-Dioxocholest-4-en-26-oyl-CoA => Propanoyl-CoA + 3-Oxochol-4-en-24-oyl-CoA. 3,24-Dioxocholest-4-en-26-oyl-CoA + CoA <=> 3-Oxochol-4-en-24-oyl-CoA + Propanoyl-CoA (R13467, EC 2.3.1.16). Catalysed by acetyl-CoA acyltransferase: H3V22_07995.
* 3,22-Dioxochol-4-en-24-oyl-CoA => Acetyl-CoA + 3-Oxopregnene-20-carboxyl-CoA. 3,22-Dioxochol-4-en-24-oyl-CoA + CoA <=> 3-Oxopregnene-20-carboxyl-CoA + Acetyl-CoA (R13471, EC 2.3.1.16). Catalysed by acetyl-CoA acyltransferase: H3V22_07995.

This pathway is Steroid degradation - Mammaliicoccus lentus.
KEGG pathway mlen00984
Class: Metabolism > Xenobiotics biodegradation and metabolism
